Ribosome - Sphingomonas lutea
KEGG pathway slut03010
Organism: Sphingomonas lutea (Prokaryotes > Bacteria > Alphaproteobacteria > Sphingomonas)
Derived from the reference map by orthology, which does not show that the pathway is active here.
Only part of this genome's gene assignments is listed here.
Class: Genetic Information Processing > Translation

[Genes]
* rrf (H9L13_02055): 5S ribosomal RNA [K01985]
* rplA (H9L13_03370): large subunit ribosomal protein L1 [K02863]
* rplJ (H9L13_03360): large subunit ribosomal protein L10 [K02864]
* rplK (H9L13_03375): large subunit ribosomal protein L11 [K02867]
* rplM (H9L13_09635): large subunit ribosomal protein L13 [K02871]
* rplN (H9L13_11550): large subunit ribosomal protein L14 [K02874]
* rplP (H9L13_11565): large subunit ribosomal protein L16 [K02878]
* rplQ (H9L13_12210): large subunit ribosomal protein L17 [K02879]
* rplR (H9L13_11520): large subunit ribosomal protein L18 [K02881]
* rplS (H9L13_07305): large subunit ribosomal protein L19 [K02884]
* rplB (H9L13_11585): large subunit ribosomal protein L2 [K02886]
* rplT (H9L13_01685): large subunit ribosomal protein L20 [K02887]
* rplU (H9L13_04250): large subunit ribosomal protein L21 [K02888]
* rplV (H9L13_11575): large subunit ribosomal protein L22 [K02890]
* rplX (H9L13_11545): large subunit ribosomal protein L24 [K02895]
* H9L13_06260: 50S ribosomal protein L25/general stress protein Ctc [K02897]
* rpmA (H9L13_04245): large subunit ribosomal protein L27 [K02899]
* rpmB (H9L13_00420): large subunit ribosomal protein L28 [K02902]
* rpmC (H9L13_11560): large subunit ribosomal protein L29 [K02904]
* rplC (H9L13_11600): large subunit ribosomal protein L3 [K02906]
* rpmD (H9L13_11510): large subunit ribosomal protein L30 [K02907]
* rpmE (H9L13_08105): large subunit ribosomal protein L31 [K02909]
* rpmF (H9L13_03195): large subunit ribosomal protein L32 [K02911]
* rpmG (H9L13_01915): large subunit ribosomal protein L33 [K02913]
* rpmH (H9L13_08955): large subunit ribosomal protein L34 [K02914]
* rpmI (H9L13_01690): large subunit ribosomal protein L35 [K02916]
* rplD (H9L13_11595): large subunit ribosomal protein L4 [K02926]
* rplE (H9L13_11540): large subunit ribosomal protein L5 [K02931]
* rplF (H9L13_11525): large subunit ribosomal protein L6 [K02933]
* rplL (H9L13_03355): large subunit ribosomal protein L7/L12 [K02935]
* rplI (H9L13_10270): large subunit ribosomal protein L9 [K02939]
* rpsA (H9L13_04910): small subunit ribosomal protein S1 [K02945]
* rpsJ (H9L13_11605): small subunit ribosomal protein S10 [K02946]
* rpsK (H9L13_04140): small subunit ribosomal protein S11 [K02948]
* rpsM (H9L13_04135): small subunit ribosomal protein S13 [K02952]
* rpsN (H9L13_11535): small subunit ribosomal protein S14 [K02954]
* rpsO (H9L13_10825): small subunit ribosomal protein S15 [K02956]
* rpsP (H9L13_07280): small subunit ribosomal protein S16 [K02959]
* rpsQ (H9L13_11555): small subunit ribosomal protein S17 [K02961]
* rpsS (H9L13_11580): small subunit ribosomal protein S19 [K02965]
* rpsB (H9L13_08175): small subunit ribosomal protein S2 [K02967]
* rpsT (H9L13_09050): small subunit ribosomal protein S20 [K02968]
* rpsC (H9L13_11570): small subunit ribosomal protein S3 [K02982]
* rpsD (H9L13_09160): small subunit ribosomal protein S4 [K02986]
* rpsE (H9L13_11515): small subunit ribosomal protein S5 [K02988]
* rpsF (H9L13_10260): small subunit ribosomal protein S6 [K02990]
* rpsG (H9L13_11620): small subunit ribosomal protein S7 [K02992]
* rpsH (H9L13_11530): small subunit ribosomal protein S8 [K02994]
* rpsI (H9L13_09640): small subunit ribosomal protein S9 [K02996]
